Bacterial chemotaxis - Acetobacter vaccinii
KEGG pathway acek02030
Organism: Acetobacter vaccinii (Prokaryotes > Bacteria > Alphaproteobacteria > Acetobacter)
Derived from the reference map by orthology, which does not show that the pathway is active here.
Only part of this genome's gene assignments is listed here.
Class: Cellular Processes > Cell motility

## Interactions and regulation (reference wiring, genes placed by orthology)
- FLP30_11405 [cheBR] activates and inhibits FLP30_11430 [mcp] by methylation.
- FLP30_11405 [cheBR] activates and inhibits FLP30_11430 [mcp] by demethylation.
- fliN inhibits FLP30_03485 [cheY] by dephosphorylation.
- FLP30_03485 [cheY] acts indirectly on the complex of fliN + fliM + fliG.
- The complex of fliN + fliM + fliG acts indirectly on motA.

## Genes
- fliG (FLP30_03185): flagellar motor switch protein FliG [K02410]
- fliM (FLP30_03220): flagellar motor switch protein FliM [K02416]
- fliN (FLP30_03195): flagellar motor switch protein FliN [K02417]
- motA (FLP30_03365): chemotaxis protein MotA [K02556]
- FLP30_11430: PAS domain-containing protein [K03406]
- FLP30_03485: response regulator [K03413]
- FLP30_11405: chemotaxis protein [K13924; EC 2.1.1.80, 3.1.1.61]
